Purine nucleoside salvage in Kocuria tytonis

Class: Purine metabolism. Proteins placed by automatic annotation (unreviewed entries).

Member: purine-nucleoside phosphorylase (EC 2.4.2.1). Genes: C1C97_010085 (A0A495A3R6)
  a purine 2'-deoxy-D-ribonucleoside + phosphate = a purine nucleobase + 2-deoxy-alpha-D-ribose 1-phosphate [RHEA:36431]
